(R)-pantothenate biosynthesis in Gonium pectorale

Class: Cofactor biosynthesis. Proteins placed by automatic annotation (unreviewed entries).

Sub-pathway: (R)-pantoate from 3-methyl-2-oxobutanoate
Step 1 of 2: 3-methyl-2-oxobutanoate hydroxymethyltransferase (EC 2.1.2.11). Genes: GPECTOR_2g1539 (A0A150H1G8)
  (6R)-5,10-methylene-5,6,7,8-tetrahydrofolate + 3-methyl-2-oxobutanoate + H2O = 2-dehydropantoate + (6S)-5,6,7,8-tetrahydrofolate [RHEA:11824]

Sub-pathway: (R)-pantothenate from (R)-pantoate and beta-alanine
Step 1 of 1: pantoate--beta-alanine ligase (AMP-forming) (EC 6.3.2.1). Genes: GPECTOR_69g451 (A0A150G3E0)
  (R)-pantoate + beta-alanine + ATP = (R)-pantothenate + AMP + diphosphate + H(+) [RHEA:10912]
